# Amino acid metabolism > biosynthesis > aspartate family > aspartate-derived amino acids > lysine > diaminopimelate decarboxylase

Organism: Helianthus annuus
Source: MapMan bin assignment (PLAZA 5.0)

Genes assigned to this bin (1):
- HanXRQChr04g0127831

Identifier: 4.1.2.2.3.5
Parent bin: Amino acid metabolism > biosynthesis > aspartate family > aspartate-derived amino acids > lysine
